Pathway: Sphingolipid metabolism - Evansella cellulosilytica
KEGG pathway bco00600
Organism: Evansella cellulosilytica (Prokaryotes > Bacteria > Bacilli > Evansella)
Genes are placed on KEGG's reference pathway by orthology. The organism may not use every step.
Class: Metabolism > Lipid metabolism

## Reactions
- Digalactosylceramide => Galactosylceramide. Digalactosylceramide + H2O <=> Galactosylceramide + D-Galactose (R04019, EC 3.2.1.22). Catalysed by alpha-galactosidase: Bcell_1453; alpha-galactosidase: Bcell_1099, Bcell_1103.
- Glucosylceramide => N-Acylsphingosine. Glucosylceramide + H2O <=> D-Glucose + N-Acylsphingosine (R01498, EC 3.2.1.45). Catalysed by glucosylceramidase: Bcell_0689, Bcell_0821, Bcell_3505, Bcell_3504.
- Gangliotriaosylceramide-II3 sulfate => Lactosylceramide sulfate. Gangliotriaosylceramide-II3 sulfate + H2O <=> Lactosylceramide sulfate + N-Acetyl-D-galactosamine (R12963, EC 3.2.1.52). Catalysed by hexosaminidase: Bcell_3703.
- Globoside => alpha-D-Galactosyl-(1->4)-beta-D-galactosyl-(1->4)-beta-D-glucosyl-(1<->1)-ceramide. alpha-D-Galactosyl-(1->4)-beta-D-galactosyl-(1->4)-beta-D-glucosyl-(1<->1)-ceramide + N-Acetyl-D-galactosamine <=> Globoside + H2O (R04184, EC 3.2.1.52). Catalysed by hexosaminidase: Bcell_3703.
- alpha-D-Galactosyl-(1->4)-beta-D-galactosyl-(1->4)-beta-D-glucosyl-(1<->1)-ceramide => Lactosylceramide. alpha-D-Galactosyl-(1->4)-beta-D-galactosyl-(1->4)-beta-D-glucosyl-(1<->1)-ceramide + H2O <=> D-Galactose + Lactosylceramide (R03618, EC 3.2.1.22). Catalysed by alpha-galactosidase: Bcell_1453; alpha-galactosidase: Bcell_1099, Bcell_1103.
- N-Acetyl-D-galactosaminyl-(N-acetylneuraminyl)-D-galactosyl-D-glucosylceramide => GM3. N-Acetyl-D-galactosaminyl-(N-acetylneuraminyl)-D-galactosyl-D-glucosylceramide + H2O <=> GM3 + N-Acetyl-D-galactosamine (R04586, EC 3.2.1.52). Catalysed by hexosaminidase: Bcell_3703.
- GA2 => Lactosylceramide. GA2 + H2O <=> Lactosylceramide + N-Acetyl-D-galactosamine (R03492, EC 3.2.1.52). Catalysed by hexosaminidase: Bcell_3703.
- D-Glucosylsphingosine => Sphingosine. D-Glucosylsphingosine + H2O <=> D-Glucose + Sphingosine (R13178, EC 3.2.1.45). Catalysed by glucosylceramidase: Bcell_0689, Bcell_0821, Bcell_3505, Bcell_3504.
